Ribosome 50S subunit in Belliella baltica DSM 15883

Genome GCF_000265405.1 (Bacteroidota); 33 of 33 orthologous groups present.

- RplA, Ribosomal protein L1 (COG0081): BELBA_RS08330 (WP_014772285.1, 232 aa)
- RplB, Ribosomal protein L2 (COG0090): BELBA_RS08395 (WP_014772298.1, 274 aa)
- RplC, Ribosomal protein L3 (COG0087): BELBA_RS08380 (WP_041779291.1, 210 aa)
- RplD, Ribosomal protein L4 (COG0088): BELBA_RS08385 (WP_014772296.1, 209 aa)
- RplE, Ribosomal protein L5 (COG0094): BELBA_RS08440 (WP_041779292.1, 186 aa)
- RplF, Ribosomal protein L6P/L9E (COG0097): BELBA_RS08455 (WP_014772307.1, 185 aa)
- RplI, Ribosomal protein L9 (COG0359): BELBA_RS15415 (WP_014773611.1, 147 aa)
- RplJ, Ribosomal protein L10 (COG0244): BELBA_RS08335 (WP_014772286.1, 178 aa)
- RplK, Ribosomal protein L11 (COG0080): BELBA_RS08325 (WP_014772284.1, 147 aa)
- RplL, Ribosomal protein L7/L12 (COG0222): BELBA_RS08340 (WP_014772287.1, 126 aa)
- RplM, Ribosomal protein L13 (COG0102): BELBA_RS09205 (WP_014772441.1, 147 aa)
- RplN, Ribosomal protein L14 (COG0093): BELBA_RS08430 (WP_009053184.1, 122 aa)
- RplO, Ribosomal protein L15 (COG0200): BELBA_RS08475 (WP_014772311.1, 148 aa)
- RplP, Ribosomal protein L16/L10AE (COG0197): BELBA_RS08415 (WP_010611207.1, 139 aa)
- RplQ, Ribosomal protein L17 (COG0203): BELBA_RS08520 (WP_014772319.1, 171 aa)
- RplR, Ribosomal protein L18 (COG0256): BELBA_RS08460 (WP_014772308.1, 115 aa)
- RplS, Ribosomal protein L19 (COG0335): BELBA_RS06085 (WP_014771866.1, 120 aa)
- RplT, Ribosomal protein L20 (COG0292): BELBA_RS13385 (WP_014773229.1, 114 aa)
- RplU, Ribosomal protein L21 (COG0261): BELBA_RS18645 (WP_014774235.1, 103 aa)
- RplV, Ribosomal protein L22 (COG0091): BELBA_RS08405 (WP_014772299.1, 129 aa)
- RplW, Ribosomal protein L23 (COG0089): BELBA_RS08390 (WP_014772297.1, 95 aa)
- RplX, Ribosomal protein L24 (COG0198): BELBA_RS08435 (WP_014772303.1, 114 aa)
- RplY, Ribosomal protein L25 (general stress protein Ctc) (COG1825): BELBA_RS09660 (WP_014772519.1, 190 aa)
- RpmA, Ribosomal protein L27 (COG0211): BELBA_RS18650 (WP_014774236.1, 86 aa)
- RpmB, Ribosomal protein L28 (COG0227): BELBA_RS01075 (WP_014770902.1, 80 aa)
- RpmC, Ribosomal protein L29 (COG0255): BELBA_RS08420 (WP_014772301.1, 64 aa)
- RpmD, Ribosomal protein L30/L7E (COG1841): BELBA_RS08470 (WP_014772310.1, 59 aa)
- RpmE, Ribosomal protein L31 (COG0254): BELBA_RS01515 (WP_014770988.1, 81 aa)
- RpmF, Ribosomal protein L32 (COG0333): BELBA_RS11930 (WP_014772950.1, 63 aa)
- RpmG, Ribosomal protein L33 (COG0267): BELBA_RS01070 (WP_014770901.1, 60 aa)
- RpmH, Ribosomal protein L34 (COG0230): BELBA_RS08860 (WP_014772384.1, 52 aa)
- RpmI, Ribosomal protein L35 (COG0291): BELBA_RS13380 (WP_014773228.1, 65 aa)
- RpmJ, Ribosomal protein L36 (COG0257): BELBA_RS08495 (WP_014772314.1, 38 aa)
